Coenzyme F420 biosynthesis in Halovenus aranensis

Class: Cofactor biosynthesis. Proteins placed by automatic annotation (unreviewed entries).

Member: 2-phospho-L-lactate guanylyltransferase (EC 2.7.7.68). Genes: cofC (SAMN05216226_10856, A0A1G8W4B1)
  (2S)-2-phospholactate + GTP + H(+) = (2S)-lactyl-2-diphospho-5'-guanosine + diphosphate [RHEA:63424]
Member: 2-phospho-L-lactate transferase (EC 2.7.8.28). Genes: cofD (SAMN05216226_108114, A0A1G8W7R0)
  (2S)-lactyl-2-diphospho-5'-guanosine + 7,8-didemethyl-8-hydroxy-5-deazariboflavin = oxidized coenzyme F420-0 + GMP + H(+) [RHEA:63444]
